Lysine biosynthesis in Methylotuvimicrobium alcaliphilum 20Z

Genome GCF_000968535.2 (Gammaproteobacteria); 11 of 12 orthologous groups present.

- MetL1, Aspartate kinase (COG0527; EC 2.7.2.4): MEALZ_RS13830 (WP_014149274.1, 409 aa), MEALZ_RS15850 (WP_014149670.1, 480 aa)
  L-aspartate + ATP = 4-phospho-L-aspartate + ADP
- Asd, Aspartate-semialdehyde dehydrogenase (COG0136; EC 1.2.1.11): MEALZ_RS17275 (WP_014149943.1, 340 aa)
  L-aspartate 4-semialdehyde + phosphate + NADP(+) = 4-phospho-L-aspartate + NADPH + H(+)
- DapA, 4-hydroxy-tetrahydrodipicolinate synthase (COG0329; EC 4.3.3.7): MEALZ_RS08685 (WP_014148255.1, 291 aa), MEALZ_RS12755 (WP_014149056.1, 298 aa)
  L-aspartate 4-semialdehyde + pyruvate = (2S,4S)-4-hydroxy-2,3,4,5-tetrahydrodipicolinate + H2O + H(+)
- DapB, 4-hydroxy-tetrahydrodipicolinate reductase (COG0289; EC 1.17.1.8): MEALZ_RS09225 (WP_046061486.1, 268 aa)
  (1) (S)-2,3,4,5-tetrahydrodipicolinate + NAD(+) + H2O = (2S,4S)-4-hydroxy-2,3,4,5-tetrahydrodipicolinate + NADH + H(+). (2) (S)-2,3,4,5-tetrahydrodipicolinate + NADP(+) + H2O = (2S,4S)-4-hydroxy-2,3,4,5-tetrahydrodipicolinate + NADPH + H(+)
- DapD, Tetrahydrodipicolinate N-succinyltransferase (COG2171; EC 2.3.1.117): MEALZ_RS06140 (WP_014147747.1, 272 aa)
  (S)-2,3,4,5-tetrahydrodipicolinate + succinyl-CoA + H2O = (S)-2-succinylamino-6-oxoheptanedioate + CoA
- AbgB, N-acetyldiaminopimelate deacetylase (COG1473; EC 3.5.1.47): MEALZ_RS17455 (WP_046061667.1, 393 aa), MEALZ_RS19530 (WP_014150381.1, 393 aa)
  N-acetyl-(2S,6S)-2,6-diaminopimelate + H2O = (2S,6S)-2,6-diaminopimelate + acetate
- DapF, Diaminopimelate epimerase (COG0253; EC 5.1.1.7): MEALZ_RS06025 (WP_014147722.1, 275 aa)
  (2S,6S)-2,6-diaminopimelate = meso-2,6-diaminopimelate
- LysA, Diaminopimelate decarboxylase (COG0019; EC 4.1.1.20): MEALZ_RS06030 (WP_014147723.1, 419 aa), MEALZ_RS06710 (WP_014147859.1, 383 aa), MEALZ_RS13200 (WP_014149148.1, 411 aa)
  meso-2,6-diaminopimelate + H(+) = L-lysine + CO2
- LysX, LysW-2-aminoadipate ligase (COG0189; EC 6.3.2.43): MEALZ_RS04555 (WP_014147434.1, 495 aa), MEALZ_RS11865 (WP_014148884.1, 306 aa), MEALZ_RS15570 (WP_014149615.1, 317 aa), MEALZ_RS16935 (WP_014149878.1, 301 aa), MEALZ_RS19055 (WP_014150286.1, 315 aa)
  [amino-group carrier protein]-C-terminal-L-glutamate + L-2-aminoadipate + ATP = [amino-group carrier protein]-C-terminal-N-(1,4-dicarboxybutan-1-yl)-L-glutamine + ADP + phosphate + H(+)
- Lys2b, 2-aminoadipate reductase (COG3320; EC 1.2.1.31): MEALZ_RS07445 (WP_014148008.1, 1554 aa)
  (1) (S)-2-amino-6-oxohexanoate + NADP(+) + H2O = L-2-aminoadipate + NADPH + 2 H(+). (2) (S)-2-amino-6-oxohexanoate + NAD(+) + H2O = L-2-aminoadipate + NADH + 2 H(+)
- Saccharopine reductase, EC 1.5.1.10 (COG1748): MEALZ_RS01100 (WP_223842340.1, 439 aa)
Not found in this genome: ARO8 (COG1167)
